Glycerophospholipid metabolism - Carex rostrata (bottle sedge)
KEGG pathway crot00564
Organism: Carex rostrata (bottle sedge) (Eukaryotes > Plants > Monocots > Sedge family)
Genes are placed on KEGG's reference pathway by orthology. The organism may not use every step.
Only part of this genome's gene assignments is listed here.
Class: Metabolism > Lipid metabolism

[Reactions]
Choline phosphate => CDP-choline. CTP + Choline phosphate <=> Diphosphate + CDP-choline (R01890, EC 2.7.7.15). Catalysed by choline-phosphate cytidylyltransferase: 144576113.
Phosphatidylcholine => Phosphatidate. Phosphatidylcholine + H2O <=> Phosphatidate + Choline (R01310, EC 3.1.4.4). Catalysed by phospholipase D1/2: 144559136; phospholipase D3/4: 144558488.
Phosphatidylcholine => Choline phosphate + 1,2-Diacyl-sn-glycerol. Phosphatidylcholine + H2O <=> 1,2-Diacyl-sn-glycerol + Choline phosphate (R01312, EC 3.1.4.3). Catalysed by phospholipase C: NPC1 (144557413), NPC6 (144564524).
Phosphatidylcholine => 1-Acyl-sn-glycero-3-phosphocholine. Phosphatidylcholine + H2O <=> 1-Acyl-sn-glycero-3-phosphocholine + Fatty acid (R01315, EC 3.1.1.4). Catalysed by secretory phospholipase A2: 144551335.
sn-Glycerol 3-phosphate <=> Glycerone phosphate. sn-Glycerol 3-phosphate + NAD+ <=> Glycerone phosphate + NADH + H+ (R00842, EC 1.1.1.8). Catalysed by glycerol-3-phosphate dehydrogenase (NAD+): 144543627, GPDHC1 (144554568).
1-Acyl-sn-glycerol 3-phosphate => Phosphatidate. Phosphatidate + CoA <=> 1-Acyl-sn-glycerol 3-phosphate + Acyl-CoA (R02241, EC 2.3.1.51). Catalysed by lysocardiolipin and lysophospholipid acyltransferase: 144565317.
sn-Glycerol 3-phosphate <=> Glycerone phosphate. sn-Glycerol 3-phosphate + FAD <=> Glycerone phosphate + FADH2 (R00848, EC 1.1.5.3). Catalysed by glycerol-3-phosphate dehydrogenase: SDP6 (144562380).
2-Acyl-sn-glycero-3-phosphocholine => sn-Glycero-3-phosphocholine. 2-Acyl-sn-glycero-3-phosphocholine + H2O <=> sn-Glycero-3-phosphocholine + Fatty acid (R02747, EC 3.1.1.5). Catalysed by lysophospholipase II: 144568189.
Phosphatidylethanolamine => Phosphatidate. Phosphatidylethanolamine + H2O <=> Ethanolamine + Phosphatidate (R02051, EC 3.1.4.4). Catalysed by phospholipase D1/2: 144559136; phospholipase D3/4: 144558488.
Phosphatidylethanolamine => Ethanolamine phosphate + 1,2-Diacyl-sn-glycerol. Phosphatidylethanolamine + H2O <=> 1,2-Diacyl-sn-glycerol + Ethanolamine phosphate (R02052, EC 3.1.4.3). Catalysed by phospholipase C: NPC1, NPC6.
Phosphatidylethanolamine => 1-Acyl-sn-glycero-3-phosphoethanolamine. Phosphatidylethanolamine + H2O <=> 1-Acyl-sn-glycero-3-phosphoethanolamine + Fatty acid (R02053, EC 3.1.1.4). Catalysed by secretory phospholipase A2: 144551335.
2-Acyl-sn-glycero-3-phosphoethanolamine => sn-Glycero-3-phosphoethanolamine. 2-Acyl-sn-glycero-3-phosphoethanolamine + H2O <=> Fatty acid + sn-Glycero-3-phosphoethanolamine (R03417, EC 3.1.1.5). Catalysed by lysophospholipase II: 144568189.
Phosphatidylglycerophosphate => Phosphatidylglycerol. Phosphatidylglycerophosphate + H2O <=> Phosphatidylglycerol + Orthophosphate (R02029, EC 3.1.3.27). Catalysed by phosphatidylglycerophosphatase: 144565696.
Phosphatidylglycerol => 1,2-Diacyl-sn-glycerol + 1,2-Diacyl-sn-glycerol. Phosphatidylglycerol + H2O <=> 1,2-Diacyl-sn-glycerol + sn-Glycerol 3-phosphate (R02027, EC 3.1.4.3). Catalysed by phospholipase C: NPC1, NPC6.
Monolysocardiolipin => Cardiolipin. Acyl-CoA + Monolysocardiolipin <=> CoA + Cardiolipin (R09037, EC 2.3.1.-). Catalysed by lysocardiolipin and lysophospholipid acyltransferase: 144565317.
1-Acylglycerophosphoinositol => 1-Phosphatidyl-D-myo-inositol. Acyl-CoA + 1-Acylglycerophosphoinositol <=> CoA + 1-Phosphatidyl-D-myo-inositol (R09034, EC 2.3.1.-). Catalysed by lysocardiolipin and lysophospholipid acyltransferase: 144565317.
1-Acyl-sn-glycero-3-phosphoglycerol => Phosphatidylglycerol. Acyl-CoA + 1-Acyl-sn-glycero-3-phosphoglycerol <=> CoA + Phosphatidylglycerol (R09036, EC 2.3.1.-). Catalysed by lysocardiolipin and lysophospholipid acyltransferase: 144565317.
